# Cell wall organisation > pectin > rhamnogalacturonan I > modification and degradation > rhamnogalacturonan-I O-acetyltransferase (TBL)

Organism: Marchantia polymorpha
Source: MapMan bin assignment (MapMan store resource 538)

Genes assigned to this bin (1):
- mapoly0023s0086

Identifier: 21.3.2.2.2
Parent bin: Cell wall organisation > pectin > rhamnogalacturonan I > modification and degradation
